A KEGG organism pathway
Organism: Staphylococcus saprophyticus (Prokaryotes > Bacteria > Bacilli > Staphylococcus)
Projected from a reference pathway through KEGG orthologs, so not all of it need apply to this organism.

[Reactions]
* L-Aspartate => 4-Phospho-L-aspartate. ATP + L-Aspartate <=> ADP + 4-Phospho-L-aspartate (R00480, EC 2.7.2.4). Catalysed by aspartate kinase: SSP1357, SSP1439.
* Sulfate => Adenylyl sulfate. ATP + Sulfate <=> Diphosphate + Adenylyl sulfate (R00529, EC 2.7.7.4). Catalysed by sulfate adenylyltransferase: SSP2402.
* Pyruvate + L-Aspartate 4-semialdehyde => (2S,4S)-4-Hydroxy-2,3,4,5-tetrahydrodipicolinate. L-Aspartate 4-semialdehyde + Pyruvate <=> (2S,4S)-4-Hydroxy-2,3,4,5-tetrahydrodipicolinate + H2O (R10147, EC 4.3.3.7). Catalysed by 4-hydroxy-tetrahydrodipicolinate synthase: SSP1355.
* (2S,4S)-4-Hydroxy-2,3,4,5-tetrahydrodipicolinate => 2,3,4,5-Tetrahydrodipicolinate. 2,3,4,5-Tetrahydrodipicolinate + NAD+ + H2O <=> (2S,4S)-4-Hydroxy-2,3,4,5-tetrahydrodipicolinate + NADH + H+ (R04198, EC 1.17.1.8). Catalysed by 4-hydroxy-tetrahydrodipicolinate reductase: SSP1354.
* (2S,4S)-4-Hydroxy-2,3,4,5-tetrahydrodipicolinate => 2,3,4,5-Tetrahydrodipicolinate. 2,3,4,5-Tetrahydrodipicolinate + NADP+ + H2O <=> (2S,4S)-4-Hydroxy-2,3,4,5-tetrahydrodipicolinate + NADPH + H+ (R04199, EC 1.17.1.8). Catalysed by 4-hydroxy-tetrahydrodipicolinate reductase: SSP1354.

[Other genes on the map]
* SSP1356: aspartate semialdehyde dehydrogenase [K00133; EC 1.2.1.11]

This pathway is Monobactam biosynthesis - Staphylococcus saprophyticus.
KEGG pathway ssp00261
Class: Metabolism > Biosynthesis of other secondary metabolites
